A KEGG organism pathway
Organism: Mesomycoplasma hyorhinis HUB-1 (Prokaryotes > Bacteria > Mycoplasmatota > Mesomycoplasma)
Derived from the reference map by orthology, which does not show that the pathway is active here.

[Reactions]
- Propanoyl phosphate <=> Propanoyl-CoA. Propanoyl-CoA + Orthophosphate <=> Propanoyl phosphate + CoA (R00921, EC 2.3.1.8). Catalysed by phosphate acetyltransferase: eutD (MHR_0300).
- Enzyme N6-(dihydrolipoyl)lysine => Enzyme N6-(lipoyl)lysine. Enzyme N6-(dihydrolipoyl)lysine + NAD+ <=> Enzyme N6-(lipoyl)lysine + NADH + H+ (R07618, EC 1.8.1.4). Catalysed by dihydrolipoyl dehydrogenase: MHR_0008, pdhD (MHR_0514).
- Propanoate <=> Propanoyl phosphate. ATP + Propanoate <=> ADP + Propanoyl phosphate (R01353, EC 2.7.2.1). Catalysed by acetate kinase: ackA (MHR_0301).
- 2-Hydroxybutanoic acid <=> 2-Oxobutanoate. 2-Hydroxybutanoic acid + NAD+ <=> 2-Oxobutanoate + NADH + H+ (R01000, EC 1.1.1.27). Catalysed by L-lactate dehydrogenase: ldh (MHR_0023), ldh (MHR_0431).

Name of this pathway: Propanoate metabolism - Mesomycoplasma hyorhinis HUB-1
KEGG pathway mhr00640
Class: Metabolism > Carbohydrate metabolism
